Organism: Pantoea deleyi. Proteins placed by automatic annotation (unreviewed entries).

Member: 6-carboxytetrahydropterin synthase (EC 4.1.2.50). Genes: queD (FJW01_17210, A0A506PXP3)
  7,8-dihydroneopterin 3'-triphosphate + H2O = 6-carboxy-5,6,7,8-tetrahydropterin + triphosphate + acetaldehyde + 2 H(+) [RHEA:27966]
Member: 7-carboxy-7-deazaguanine synthase (EC 4.3.99.3). Genes: queE (FJW01_17215, A0A506PY71)
  6-carboxy-5,6,7,8-tetrahydropterin + H(+) = 7-carboxy-7-carbaguanine + NH4(+) [RHEA:27974]
Member: 7-cyano-7-deazaguanine synthase (EC 6.3.4.20). Genes: queC (FJW01_11775, A0A506Q2Q7)
  7-carboxy-7-carbaguanine + NH4(+) + 2 ATP = 7-cyano-7-carbaguanine + 2 AMP + 2 diphosphate + 2 H(+) [RHEA:27982]

Pathway: 7-cyano-7-deazaguanine biosynthesis (purine metabolism) in Pantoea deleyi.
